Phosphatidylglycerol biosynthesis in Anaerosporobacter mobilis DSM 15930

Class: Phospholipid metabolism. Proteins placed by automatic annotation (unreviewed entries).

Sub-pathway: phosphatidylglycerol from CDP-diacylglycerol
Step 1 of 2: CDP-diacylglycerol--glycerol-3-phosphate 1-phosphatidyltransferase (EC 2.7.8.5). Genes: SAMN02746066_00131 (A0A1M7EQQ1)
  a CDP-1,2-diacyl-sn-glycerol + sn-glycerol 3-phosphate = a 1,2-diacyl-sn-glycero-3-phospho-(1'-sn-glycero-3'-phosphate) + CMP + H(+) [RHEA:12593]
